Organism: Homo sapiens

Predicted complexes listed under this subunit:
1. ARL10, [this subunit] [hu.MAP3]

Subunit: HEYL